# Solute transport > carrier-mediated transport > OPT family

Organism: Chenopodium quinoa
Source: MapMan bin assignment (MapMan store resource 546)

Solute transport > carrier-mediated transport > OPT family > iron chelator transporter (YSL) (15):
- aur62003421-ra
- aur62004730-ra
- aur62006040-ra
- aur62006041-ra
- aur62007048-ra
- aur62007049-ra
- aur62019912-ra
- aur62019913-ra
- aur62027466-ra
- aur62027467-ra
- aur62029420-ra
- aur62031235-ra
- aur62035587-ra
- aur62035588-ra
- aur62037525-ra

Solute transport > carrier-mediated transport > OPT family > oligopeptide transporter (OPT) (14):
- aur62006049-ra
- aur62030925-ra
- aur62019128-ra
- aur62030926-ra
- aur62035579-ra
- aur62007129-ra
- aur62027085-ra
- aur62007038-ra
- aur62012840-ra
- aur62014387-ra
- aur62021819-ra
- aur62018890-ra
- aur62019902-ra
- aur62027086-ra

Identifier: 24.2.10
Parent bin: Solute transport > carrier-mediated transport
Child terms with annotated genes: Solute transport > carrier-mediated transport > OPT family > iron chelator transporter (YSL) (15); Solute transport > carrier-mediated transport > OPT family > oligopeptide transporter (OPT) (14)
